MapMan bin: Carbohydrate metabolism > galactose metabolism > D-galactokinase
Species: Chara braunii
Database: MapMan bin assignment (PLAZA 5.0)
Identifier: 3.7.1
Parent bin: Carbohydrate metabolism > galactose metabolism

Genes assigned to this bin (1):
- CBR_g24145
